Complex: Predicted complex RPS4Y1-SDC3
Organism: Homo sapiens
Complex Portal accession: CPX-10585

Components:
SDC3 (Syndecan-3, UniProt O75056)
RPS4Y1 (Small ribosomal subunit protein eS4, Y isoform 1, UniProt P22090)

hu.MAP: huMAP3_13090.1
Evidence: machine learning method evidence used in automatic assertion (ECO:0008004)